Nitrate reduction (assimilation) in Aeromonas dhakensis

Class: Nitrogen metabolism. Proteins placed by automatic annotation (unreviewed entries).

Member: nitrite reductase (cytochrome; ammonia-forming) (EC 1.7.2.2). Genes: nrfA (HMPREF1171_01081, K1JFI8)
  6 Fe(III)-[cytochrome c] + NH4(+) + 2 H2O = 6 Fe(II)-[cytochrome c] + nitrite + 8 H(+) [RHEA:13089]
Other members. Genes: HMPREF1171_03340 (K1J530)
